SNAI1: predicted functional interactions
Reactome functional interaction network. Organism: Homo sapiens.

SNAI1 has a predicted functional interaction (classifier score) with BRMS1 (0.89), GSK3B (0.93), HMG20A (0.88), RCOR3 (0.88), SIN3A (0.88), SNAI2 (0.89), SNAI3 (0.89), TRPS1 (0.89), ZEB1 (0.88).